Organism: Roseovarius gaetbuli. Proteins placed by automatic annotation (unreviewed entries).

Sub-pathway: D-glyceraldehyde 3-phosphate and glycerone phosphate from D-glucose
Step 2 of 4: glucose-6-phosphate isomerase (EC 5.3.1.9). Genes: pgi (ROG8370_00318, A0A1X6Y8N1)
  alpha-D-glucose 6-phosphate = beta-D-fructose 6-phosphate [RHEA:11816]

Sub-pathway: D-glyceraldehyde 3-phosphate from glycerone phosphate
Step 1 of 1: triose-phosphate isomerase (EC 5.3.1.1). Genes: tpiA (ROG8370_01949, A0A1X6ZAB5)
  D-glyceraldehyde 3-phosphate = dihydroxyacetone phosphate [RHEA:18585]

Sub-pathway: pyruvate from D-glyceraldehyde 3-phosphate
Step 2 of 5: phosphoglycerate kinase (EC 2.7.2.3). Genes: pgk (ROG8370_02436, A0A1X6ZKY5)
  (2R)-3-phosphoglycerate + ATP = (2R)-3-phospho-glyceroyl phosphate + ADP [RHEA:14801]
Step 3 of 5: phosphoglycerate mutase (2,3-diphosphoglycerate-dependent) (EC 5.4.2.11); phosphoglycerate mutase (2,3-diphosphoglycerate-independent) (EC 5.4.2.12). Genes: gpmI (ROG8370_02002, A0A1X6ZAX9)
  (2R)-2-phosphoglycerate = (2R)-3-phosphoglycerate [RHEA:15901]
Step 4 of 5: phosphopyruvate hydratase (EC 4.2.1.11). Genes: eno (ROG8370_00315, A0A1X6Y8L4)
  (2R)-2-phosphoglycerate = phosphoenolpyruvate + H2O [RHEA:10164]
Step 5 of 5: pyruvate kinase (EC 2.7.1.40). Genes: ttuE (ROG8370_00927, A0A1X6YPM2)
  pyruvate + ATP = phosphoenolpyruvate + ADP + H(+) [RHEA:18157]

Not placed at a step:
Other members. Genes: fda (ROG8370_02437, A0A1X6ZKC1)

Pathway: glycolysis (carbohydrate degradation) in Roseovarius gaetbuli.
